N(7)-methylguanine-tRNA biosynthesis in Sphingopyxis fribergensis

Class: tRNA modification. Proteins placed by automatic annotation (unreviewed entries).

Member: tRNA (guanine(46)-N(7))-methyltransferase (EC 2.1.1.33). Genes: trmB (SKP52_02225, A0A0A7PB98)
  guanosine(46) in tRNA + S-adenosyl-L-methionine = N(7)-methylguanosine(46) in tRNA + S-adenosyl-L-homocysteine [RHEA:42708]
